Sulfur metabolism in Brettanomyces bruxellensis
Subsystem of ecModel (Yeast-Species-GEMs, ec_Dekkera_bruxellensis_GEM), a genome-scale metabolic model of Brettanomyces bruxellensis. It holds 17 reactions and 41 genes.

1. ATP adenylyltransferase, EC 2.7.7.5, 2.7.7.53
   ADP + GTP + H+ -> P1-(5'-adenosyl),P4-(5'-guanosyl) tetraphosphate + phosphate  (cytoplasm)
   Genes: A0A3F2Y393_DEKBR

2. ATP adenylyltransferase, EC 2.7.7.5, 2.7.7.53
   GDP + GTP + H+ -> P(1),P(4)-bis(5'-guanosyl) tetraphosphate + phosphate  (cytoplasm)
   Genes: A0A3F2Y393_DEKBR

3. O-acetylhomoserine (thiol)-lyase, EC 2.5.1.47, 2.5.1.49
   methanethiol + O-acetyl-L-homoserine -> acetate + H+ + L-methionine  (cytoplasm)
   Genes: A0A3F2Y4X3_DEKBR

4. sulfate adenylyltransferase (ADP), EC 2.7.7.5, 2.7.7.53
   ADP + H+ + sulphate -> 5'-adenylyl sulfate + phosphate  (cytoplasm)
   Genes: A0A3F2Y393_DEKBR

5. adenylyl-sulfate kinase (No1)
   5'-adenylyl sulfate + ATP + 6.3131e-05 prot_A0A3F2Y1Z1 -> 3'-phospho-5'-adenylyl sulfate + ADP + H+  (cytoplasm)
   Genes: A0A3F2Y1Z1_DEKBR

6. phosphoadenylyl-sulfate reductase (thioredoxin), EC 1.8.4.8
   3'-phospho-5'-adenylyl sulfate + TRX1 -> adenosine 3',5'-bismonophosphate + 2 H+ + sulphite + TRX1 disulphide  (cytoplasm)
   Genes: A0A3F2Y9W2_DEKBR and A0A3F2Y5Y4_DEKBR

7. sulfite reductase (NADPH2), EC 1.8.1.2
   5 H+ + 3 NADPH + sulphite -> 3 H2O + hydrogen sulfide + 3 NADP(+)  (cytoplasm)
   Genes: A0A3F2Y1I3_DEKBR and A0A3F2Y1W2_DEKBR

8. cysteine synthase, EC 2.5.1.47, 2.5.1.49
   hydrogen sulfide + O-acetyl-L-serine -> acetate + H+ + L-cysteine  (cytoplasm)
   Genes: A0A3F2Y4X3_DEKBR

9. cystathionine gamma-synthase, EC 2.5.1.48
   L-cysteine + O-acetyl-L-homoserine -> acetate + H+ + L-cystathionine  (cytoplasm)
   Genes: A0A3F2Y910_DEKBR

10. O-acetylhomoserine (thiol)-lyase, EC 2.5.1.47, 2.5.1.49
   hydrogen sulfide + O-acetyl-L-homoserine -> acetate + H+ + L-homocysteine  (cytoplasm)
   Genes: A0A3F2Y4X3_DEKBR

11. sulfate adenylyltransferase (No1)
   ATP + H+ + sulphate + 7.716e-06 prot_A0A3F2Y0G5 -> 5'-adenylyl sulfate + diphosphate  (cytoplasm)
   Genes: A0A3F2Y0G5_DEKBR

12. (R)-lactate:ferricytochrome-c 2-oxidoreductase, EC 1.1.2.4, 1.1.99.-
   (R)-lactate [cytoplasm] + 2 ferricytochrome c [mitochondrion] -> 2 ferrocytochrome c [mitochondrion] + pyruvate [cytoplasm]
   Genes: (CYC1 and A0A3F2Y4T6_DEKBR) or (A0A3F2YA72_DEKBR and CYC1) or (A0A3F2YA72_DEKBR and CYC1) or (A0A3F2Y939_DEKBR and CYC1) or (A0A3F2Y939_DEKBR and CYC1) or (CYC1 and A0A3F2Y4T6_DEKBR) or (A0A3F2Y1U3_DEKBR and CYC1) or (A0A3F2Y1U3_DEKBR and CYC1) or (A0A3F2XZM3_DEKBR and CYC1) or (A0A3F2XZM3_DEKBR and CYC1)

13. ferrocytochrome-c:oxygen oxidoreductase, EC 1.9.3.1
   ferrocytochrome c [mitochondrion] + 1.266 H+ [mitochondrion] + 0.25 oxygen [mitochondrion] -> ferricytochrome c [mitochondrion] + 0.633 H+ [cytoplasm] + 0.5 H2O [mitochondrion]
   Genes: (cox2 and cox3 and Dekkera_bruxellensis@Seq_1220 and CYC1 and COX4 and A0A3F2XY13_DEKBR and COX12 and A0A3F2Y853_DEKBR and A0A3F2Y550_DEKBR and A0A3F2YA03_DEKBR) or (cox2 and cox3 and Dekkera_bruxellensis@Seq_1220 and CYC1 and COX4 and A0A3F2XY13_DEKBR and COX12 and A0A3F2Y853_DEKBR and A0A3F2Y550_DEKBR and A0A3F2YA03_DEKBR) or (cox2 and cox3 and Dekkera_bruxellensis@Seq_5046 and Dekkera_bruxellensis@Seq_1220 and A0A3F2Y1Y8_DEKBR and A0A3F2Y2I3_DEKBR and A0A3F2XZG9_DEKBR and A0A3F2Y2B3_DEKBR and A0A3F2XYB7_DEKBR) or (cox2 and cox3 and Dekkera_bruxellensis@Seq_5046 and Dekkera_bruxellensis@Seq_1220 and A0A3F2Y1Y8_DEKBR and A0A3F2Y2I3_DEKBR and A0A3F2XZG9_DEKBR and A0A3F2Y2B3_DEKBR and A0A3F2XYB7_DEKBR)

14. (R)-lactate:ferricytochrome-c 2-oxidoreductase, EC 1.1.2.4, 1.1.99.-
   (R)-lactate + 2 ferricytochrome c -> 2 ferrocytochrome c + pyruvate  (mitochondrion)
   Genes: (A0A3F2Y4T6_DEKBR and CYC1) or (A0A3F2Y4T6_DEKBR and CYC1)

15. ferrocytochrome-c:hydrogen-peroxide oxidoreductase (No1)
   2 ferrocytochrome c [mitochondrion] + hydrogen peroxide [mitochondrion] + 2.7778e-07 prot_A0A3F2Y1A4 [cytoplasm] + 2.7778e-07 prot_A0A3F2Y1U0 [cytoplasm] -> 2 ferricytochrome c [mitochondrion] + 2 H2O [mitochondrion]
   Genes: CYC1 and A0A3F2Y1A4_DEKBR

16. (S)-lactate:ferricytochrome-c 2-oxidoreductase, EC 1.1.2.3
   (S)-lactate [cytoplasm] + 2 ferricytochrome c [mitochondrion] -> 2 ferrocytochrome c [mitochondrion] + pyruvate [cytoplasm]
   Genes: (CYC1 and A0A3F2Y505_DEKBR) or (CYC1 and Dekkera_bruxellensis@Seq_960) or (CYC1 and A0A3F2Y505_DEKBR) or (CYC1 and Dekkera_bruxellensis@Seq_960)

17. ubiquinol:ferricytochrome c reductase (No1)
   2 ferricytochrome c [mitochondrion] + 1.266 H+ [mitochondrion] + ubiquinol-6 [mitochondrion] + 2.6838e-06 prot_A0A3F2Y1U0 [cytoplasm] + 2.6838e-06 prot_A0A3F2Y285 [cytoplasm] + 2.6838e-06 prot_A0A3F2Y2L6 [cytoplasm] + 2.6838e-06 prot_A0A3F2Y2N0 [cytoplasm] + 2.6838e-06 prot_A0A3F2Y2P8 [cytoplasm] + 2.6838e-06 prot_A0A3F2Y3I9 [cytoplasm] + 2.6838e-06 prot_A0A3F2Y3P2 [cytoplasm] + 2.6838e-06 prot_A0A3F2Y462 [cytoplasm] + 2.6838e-06 prot_A0A3F2Y9G3 [cytoplasm] -> 2 ferrocytochrome c [mitochondrion] + 2.532 H+ [cytoplasm] + ubiquinone-6 [mitochondrion]
   Genes: A0A3F2Y3P2_DEKBR and A0A3F2Y462_DEKBR and A0A3F2Y2L6_DEKBR and CYC1 and A0A3F2Y2P8_DEKBR and A0A3F2Y9G3_DEKBR and A0A3F2Y3I9_DEKBR and A0A3F2Y285_DEKBR and A0A3F2Y2N0_DEKBR

Genes: CYC1, A0A3F2Y4T6_DEKBR, A0A3F2YA72_DEKBR, A0A3F2Y939_DEKBR, A0A3F2Y1U3_DEKBR, A0A3F2XZM3_DEKBR, A0A3F2Y505_DEKBR, Dekkera_bruxellensis@Seq_960, A0A3F2Y393_DEKBR, A0A3F2Y910_DEKBR, A0A3F2Y4X3_DEKBR, cox2, cox3, Dekkera_bruxellensis@Seq_1220, COX4, A0A3F2XY13_DEKBR, COX12, A0A3F2Y853_DEKBR, A0A3F2Y550_DEKBR, A0A3F2YA03_DEKBR, Dekkera_bruxellensis@Seq_5046, A0A3F2Y1Y8_DEKBR, A0A3F2Y2I3_DEKBR, A0A3F2XZG9_DEKBR, A0A3F2Y2B3_DEKBR, A0A3F2XYB7_DEKBR, A0A3F2Y9W2_DEKBR, A0A3F2Y5Y4_DEKBR, A0A3F2Y1I3_DEKBR, A0A3F2Y1W2_DEKBR, A0A3F2Y1Z1_DEKBR, A0A3F2Y1A4_DEKBR, A0A3F2Y3P2_DEKBR, A0A3F2Y462_DEKBR, A0A3F2Y2L6_DEKBR, A0A3F2Y2P8_DEKBR, A0A3F2Y9G3_DEKBR, A0A3F2Y3I9_DEKBR, A0A3F2Y285_DEKBR, A0A3F2Y2N0_DEKBR, A0A3F2Y0G5_DEKBR